LPS lipid A biosynthesis in Photobacterium gaetbulicola Gung47

Class: Bacterial outer membrane biogenesis. Proteins placed by automatic annotation (unreviewed entries).

Member: UDP-N-acetylglucosamine diphosphorylase (EC 2.7.7.23); glucosamine-1-phosphate N-acetyltransferase (EC 2.3.1.157). Genes: glmU (H744_2c2838, A0A0C5WCR0)
  N-acetyl-alpha-D-glucosamine 1-phosphate + UTP + H(+) = UDP-N-acetyl-alpha-D-glucosamine + diphosphate [RHEA:13509]
  alpha-D-glucosamine 1-phosphate + acetyl-CoA = N-acetyl-alpha-D-glucosamine 1-phosphate + CoA + H(+) [RHEA:13725]
Member: glucosamine-1-phosphate N-acetyltransferase (EC 2.3.1.157); UDP-N-acetylglucosamine diphosphorylase (EC 2.7.7.23). Genes: glmU (H744_2c0297, A0A0C5W695)
  alpha-D-glucosamine 1-phosphate + acetyl-CoA = N-acetyl-alpha-D-glucosamine 1-phosphate + CoA + H(+) [RHEA:13725]
  N-acetyl-alpha-D-glucosamine 1-phosphate + UTP + H(+) = UDP-N-acetyl-alpha-D-glucosamine + diphosphate [RHEA:13509]
Member: UDP-3-O-(3-hydroxymyristoyl)glucosamine N-acyltransferase (EC 2.3.1.191). Genes: lpxD (H744_2c0933, A0A0C5WRD4)
  a UDP-3-O-[(3R)-3-hydroxyacyl]-alpha-D-glucosamine + a (3R)-hydroxyacyl-[ACP] = a UDP-2-N,3-O-bis[(3R)-3-hydroxyacyl]-alpha-D-glucosamine + holo-[ACP] + H(+) [RHEA:53836]
Member: lipid-A-disaccharide synthase (EC 2.4.1.182). Genes: lpxB (H744_2c0936, A0A0C5WMU4)
  a lipid X + a UDP-2-N,3-O-bis[(3R)-3-hydroxyacyl]-alpha-D-glucosamine = a lipid A disaccharide + UDP + H(+) [RHEA:67828]
